Protein glycosylation in Tessaracoccus flavus

Class: Protein modification. Proteins placed by automatic annotation (unreviewed entries).

Other members. Genes: RPIT_10965 (A0A1Q2CJ40)
